A KEGG organism pathway
Organism: Croceimicrobium hydrocarbonivorans (Prokaryotes > Bacteria > Bacteroidota > Croceimicrobium)
Genes are placed on KEGG's reference pathway by orthology. The organism may not use every step.

## Genes
H4K34_00515: aminodeoxychorismate/anthranilate synthase component II [K01658; EC 4.1.3.27]
H4K34_16870: hypothetical protein [K20274]
H4K34_08105: right-handed parallel beta-helix repeat-containing protein [K20276]
H4K34_13575: T9SS type A sorting domain-containing protein [K20276]
H4K34_13840: HYR domain-containing protein [K20276]
H4K34_14430: fibronectin type III domain-containing protein [K20276]
H4K34_14435: fibronectin type III domain-containing protein [K20276]
H4K34_14440: T9SS type A sorting domain-containing protein [K20276]
H4K34_12320: long-chain fatty acid--CoA ligase [K01897; EC 6.2.1.3]
ribD (H4K34_16885): bifunctional diaminohydroxyphosphoribosylaminopyrimidine deaminase/5-amino-6-(5-phosphoribosylamino)uracil reductase RibD [K11752; EC 3.5.4.26, 1.1.1.193]
H4K34_03370: DMT family transporter [K09936]
H4K34_07855: efflux transporter outer membrane subunit [K18139]
H4K34_15760: ABC transporter substrate-binding protein [K02035]
H4K34_02455: ABC transporter permease [K02033]
H4K34_11700: ABC transporter permease [K02034]
H4K34_08965: ABC transporter ATP-binding protein [K02031]
yidC (H4K34_16860): membrane protein insertase YidC [K03217]
secDF (H4K34_02845): protein translocase subunit SecDF [K12257]
secE (H4K34_03025): preprotein translocase subunit SecE [K03073]
secG (H4K34_05975): preprotein translocase subunit SecG [K03075]
secY (H4K34_13345): preprotein translocase subunit SecY [K03076]
yajC (H4K34_16730): preprotein translocase subunit YajC [K03210]
secA (H4K34_08905): preprotein translocase subunit SecA [K03070; EC 7.4.2.8]
ftsY (H4K34_14165): signal recognition particle-docking protein FtsY [K03110]
ffh (H4K34_00695): signal recognition particle protein [K03106; EC 3.6.5.4]

The pathway described above: Quorum sensing - Croceimicrobium hydrocarbonivorans
KEGG pathway chyd02024
Class: Cellular Processes > Cellular community - prokaryotes

Quorum sensing (QS) is a regulatory system that allows bacteria to share information about cell density and adjust gene expression accordingly. All QS bacteria produce and release chemical signal molecules called autoinducers (AIs) that increase in concentration as a function of cell density. The most commonly studied AIs belong to one of the following three categories: acylated homoserine lactones, also referred to as AI-1, used by Gram-negative bacteria; peptide signals, used by Gram-positive bacteria; and AI-2, used by both Gram-negative and Gram-positive bacteria. QS can be divided into at least 4 steps: production of AIs by the bacterial cell; release of AIs, either actively or passively, into the surrounding environment; recognition of AIs by specific receptors; and leading to changes in gene regulation once they exceed a threshold concentration. The processes controlled by QS include virulence, competence, conjugation, antibiotic production, motility, sporulation, and biofilm formation.
